EMBL GEMs Ruegeria atlantica CECT 4292: Central Metabolism
Organism: Ruegeria atlantica CECT 4292
5 reactions and 8 genes.
The model file names no subsystems; reactions are grouped by the subsystem or pathway that their identifiers have in BiGG, VMH, KEGG or MetaCyc, so a group may be only a fragment of its pathway.

1. Glycerol-3-phosphate dehydrogenase (FAD), EC 1.1.99.5
   FAD + Glycerol 3-phosphate => Dihydroxyacetone phosphate + FADH2  (cytosol)
   Genes: glpD [WP_058278171_1] or RUA4292_RS15980 [WP_058278502_1]

2. Gamma-hydroxybutyrate dehydrogenase (NADPH), EC 1.1.1.-, 1.1.1.
   H+ + NADPH + Succinic semialdehyde <=> Gamma-hydroxybutyrate + NADP+  (cytosol)
   Genes: RUA4292_RS15475 [WP_058278476_1]

3. Inositol 2-dehydrogenase, EC 1.1.1.18
   Myo-Inositol + NAD+ => H+ + NADH + 2-Inosose  (cytosol)
   Genes: WP_058276133.1 or iolG [WP_058277232_1]

4. 3-oxoacid CoA-transferase (Succinyl-CoA: acetoacetate), EC 2.8.3.5
   Acetoacetate + Succinyl-CoA => Acetoacetyl-CoA + Succinate  (cytosol)
   Genes: RUA4292_RS06940 [WP_058276937_1] or RUA4292_RS06945 [WP_058276938_1] or (RUA4292_RS06940 [WP_058276937_1] and RUA4292_RS06945 [WP_058276938_1])

5. Pyruvate,phosphate dikinase., EC 2.7.9.1
   ATP + Phosphate + Pyruvate => AMP + H+ + Phosphoenolpyruvate + Diphosphate  (cytosol)
   Genes: RUA4292_RS11000 [WP_082637080_1]

Genes: glpD, RUA4292_RS15980, RUA4292_RS15475, WP_058276133.1, iolG, RUA4292_RS06940, RUA4292_RS06945, RUA4292_RS11000